Isoprenoid biosynthesis in Aster yellows witches-broom phytoplasma AYWB

Genome GCF_000012225.1 (Mycoplasmota); 1 of 18 orthologous groups present.

- GpsA, Glycerol-3-phosphate dehydrogenase (COG0240; EC 1.1.1.94): AYWB_RS02350 (WP_041639883.1, 329 aa)
  (1) sn-glycerol 3-phosphate + NAD(+) = dihydroxyacetone phosphate + NADH + H(+). (2) sn-glycerol 3-phosphate + NADP(+) = dihydroxyacetone phosphate + NADPH + H(+)
Not found in this genome: GlpA (COG0578), DAK1 (COG2376), GldA (COG0371), PksG (COG3425), HMG1 (COG1257), ERG12 (COG1577), ERG8 (COG3890), MVD1 (COG3407), Idi (COG1443), LldD (COG1304), Dxr (COG0743), IspA (COG0142), IspD (COG1211), IspE (COG1947), IspF (COG0245), IspG (COG0821), IspH (COG0761)
